Organism: Lotus japonicus
Source: MapMan bin assignment (MapMan store resource 543)

Genes assigned to this bin (2):
- lotjagi3g1v0226300
- lotjagi3g1v0261300

MapMan bin: Photosynthesis > photophosphorylation > photosystem II > photosynthetic acclimation > non-photochemical quenching (NPQ) > qH-type antenna quenching > regulatory protein (ROQH1)
Identifier: 1.1.1.5.3.2.3
Parent bin: Photosynthesis > photophosphorylation > photosystem II > photosynthetic acclimation > non-photochemical quenching (NPQ) > qH-type antenna quenching
